# Peptidoglycan biosynthesis - Pseudomonas frederiksbergensis
KEGG pathway pfk00550
Organism: Pseudomonas frederiksbergensis (Prokaryotes > Bacteria > other Gammaproteobacteria > Pseudomonas)
Derived from the reference map by orthology, which does not show that the pathway is active here.
Class: Metabolism > Glycan biosynthesis and metabolism

Peptidoglycan is a macromolecule made of long aminosugar strands cross-linked by short peptides. It forms the cell wall in bacteria surrounding the cytoplasmic membrane. The glycan strands are typically comprised of repeating N-acetylglucosamine (GlcNAc) and N-acetylmuramic acid (MurNAc) disaccharides. Each MurNAc is linked to a peptide of three to five amino acid residues. Disaccharide subunits are first assembled on the cytoplasmic side of the bacterial membrane on a polyisoprenoid anchor (lipid I and II). Polymerization of disaccharide subunits by transglycosylases and cross-linking of glycan strands by transpeptidases occur on the other side of the membrane. Bacterial cell wall biosynthesis inhibitors form a major class of antibiotics.

Reactions
- UDP-N-acetyl-alpha-D-glucosamine => UDP-N-acetyl-3-(1-carboxyvinyl)-D-glucosamine. Phosphoenolpyruvate + UDP-N-acetyl-alpha-D-glucosamine <=> UDP-N-acetyl-3-(1-carboxyvinyl)-D-glucosamine + Orthophosphate (R00660, EC 2.5.1.7). Catalysed by UDP-N-acetylglucosamine 1-carboxyvinyltransferase: PFAS1_06820.
- UDP-N-acetyl-3-(1-carboxyvinyl)-D-glucosamine => UDP-N-acetylmuramate. UDP-N-acetylmuramate + NAD+ <=> UDP-N-acetyl-3-(1-carboxyvinyl)-D-glucosamine + NADH + H+ (R03191, EC 1.3.1.98). Catalysed by UDP-N-acetylmuramate dehydrogenase: PFAS1_03655.
- UDP-N-acetylmuramate => UDP-N-acetylmuramoyl-L-alanine. ATP + UDP-N-acetylmuramate + L-Alanine <=> ADP + Orthophosphate + UDP-N-acetylmuramoyl-L-alanine (R03193, EC 6.3.2.8). Catalysed by UDP-N-acetylmuramate--alanine ligase: PFAS1_16640.
- UDP-N-acetylmuramoyl-L-alanine => UDP-N-acetylmuramoyl-L-alanyl-D-glutamate. ATP + UDP-N-acetylmuramoyl-L-alanine + D-Glutamate <=> ADP + Orthophosphate + UDP-N-acetylmuramoyl-L-alanyl-D-glutamate (R02783, EC 6.3.2.9). Catalysed by UDP-N-acetylmuramoylalanine--D-glutamate ligase: murD (PFAS1_16625).
- UDP-N-acetylmuramoyl-L-alanyl-gamma-D-glutamyl-L-lysine + D-Alanyl-D-alanine => UDPMurNAc(oyl-L-Ala-D-gamma-Glu-L-Lys-D-Ala-D-Ala). ATP + UDP-N-acetylmuramoyl-L-alanyl-gamma-D-glutamyl-L-lysine + D-Alanyl-D-alanine <=> ADP + Orthophosphate + UDPMurNAc(oyl-L-Ala-D-gamma-Glu-L-Lys-D-Ala-D-Ala) (R04573, EC 6.3.2.10). Catalysed by UDP-N-acetylmuramoyl-tripeptide--D-alanyl-D-alanine ligase: PFAS1_16615.
- UDPMurNAc(oyl-L-Ala-D-gamma-Glu-L-Lys-D-Ala-D-Ala) + di-trans,poly-cis-Undecaprenyl phosphate => MurAc(oyl-L-Ala-D-gamma-Glu-L-Lys-D-Ala-D-Ala)-diphospho-undecaprenol. UDPMurNAc(oyl-L-Ala-D-gamma-Glu-L-Lys-D-Ala-D-Ala) + di-trans,poly-cis-Undecaprenyl phosphate <=> UMP + MurAc(oyl-L-Ala-D-gamma-Glu-L-Lys-D-Ala-D-Ala)-diphospho-undecaprenol (R05629, EC 2.7.8.13). Catalysed by phospho-N-acetylmuramoyl-pentapeptide-transferase: PFAS1_16620.
- MurAc(oyl-L-Ala-D-gamma-Glu-L-Lys-D-Ala-D-Ala)-diphospho-undecaprenol => Undecaprenyl-diphospho-N-acetylmuramoyl-(N-acetylglucosamine)-L-alanyl-gamma-D-glutamyl-L-lysyl-D-alanyl-D-alanine. MurAc(oyl-L-Ala-D-gamma-Glu-L-Lys-D-Ala-D-Ala)-diphospho-undecaprenol + UDP-N-acetyl-alpha-D-glucosamine <=> Undecaprenyl-diphospho-N-acetylmuramoyl-(N-acetylglucosamine)-L-alanyl-gamma-D-glutamyl-L-lysyl-D-alanyl-D-alanine + UDP (R05662, EC 2.4.1.227). Catalysed by UDP-N-acetylglucosamine--N-acetylmuramyl-(pentapeptide) pyrophosphoryl-undecaprenol N-acetylglucosamine transferase: PFAS1_16635.
- UDP-N-acetylmuramoyl-L-alanyl-D-glutamate => UDP-N-acetylmuramoyl-L-alanyl-gamma-D-glutamyl-meso-2,6-diaminopimelate. ATP + UDP-N-acetylmuramoyl-L-alanyl-D-glutamate + meso-2,6-Diaminoheptanedioate <=> ADP + Orthophosphate + UDP-N-acetylmuramoyl-L-alanyl-gamma-D-glutamyl-meso-2,6-diaminopimelate (R02788, EC 6.3.2.13). Catalysed by UDP-N-acetylmuramoyl-L-alanyl-D-glutamate--2,6-diaminopimelate ligase: PFAS1_16610.
- UDP-N-acetylmuramoyl-L-alanyl-gamma-D-glutamyl-meso-2,6-diaminopimelate + D-Alanyl-D-alanine => UDP-N-acetylmuramoyl-L-alanyl-D-glutamyl-6-carboxy-L-lysyl-D-alanyl-D-alanine. ATP + UDP-N-acetylmuramoyl-L-alanyl-gamma-D-glutamyl-meso-2,6-diaminopimelate + D-Alanyl-D-alanine <=> ADP + Orthophosphate + UDP-N-acetylmuramoyl-L-alanyl-D-glutamyl-6-carboxy-L-lysyl-D-alanyl-D-alanine (R04617, EC 6.3.2.10). Catalysed by UDP-N-acetylmuramoyl-tripeptide--D-alanyl-D-alanine ligase: PFAS1_16615.
- UDP-N-acetylmuramoyl-L-alanyl-D-glutamyl-6-carboxy-L-lysyl-D-alanyl-D-alanine + di-trans,poly-cis-Undecaprenyl phosphate => Undecaprenyl-diphospho-N-acetylmuramoyl-L-alanyl-D-glutamyl-meso-2,6-diaminopimeloyl-D-alanyl-D-alanine. UDP-N-acetylmuramoyl-L-alanyl-D-glutamyl-6-carboxy-L-lysyl-D-alanyl-D-alanine + di-trans,poly-cis-Undecaprenyl phosphate <=> UMP + Undecaprenyl-diphospho-N-acetylmuramoyl-L-alanyl-D-glutamyl-meso-2,6-diaminopimeloyl-D-alanyl-D-alanine (R05630, EC 2.7.8.13). Catalysed by phospho-N-acetylmuramoyl-pentapeptide-transferase: PFAS1_16620.
- Undecaprenyl-diphospho-N-acetylmuramoyl-L-alanyl-D-glutamyl-meso-2,6-diaminopimeloyl-D-alanyl-D-alanine => Undecaprenyl-diphospho-N-acetylmuramoyl-(N-acetylglucosamine)-L-alanyl-D-glutamyl-meso-2,6-diaminopimeloyl-D-alanyl-D-alanine. Undecaprenyl-diphospho-N-acetylmuramoyl-L-alanyl-D-glutamyl-meso-2,6-diaminopimeloyl-D-alanyl-D-alanine + UDP-N-acetyl-alpha-D-glucosamine <=> Undecaprenyl-diphospho-N-acetylmuramoyl-(N-acetylglucosamine)-L-alanyl-D-glutamyl-meso-2,6-diaminopimeloyl-D-alanyl-D-alanine + UDP (R05032, EC 2.4.1.227). Catalysed by UDP-N-acetylglucosamine--N-acetylmuramyl-(pentapeptide) pyrophosphoryl-undecaprenol N-acetylglucosamine transferase: PFAS1_16635.
- UDP-N-acetyl-3-(1-carboxyvinyl)-D-glucosamine => UDP-N-acetylmuramate. UDP-N-acetylmuramate + NADP+ <=> UDP-N-acetyl-3-(1-carboxyvinyl)-D-glucosamine + NADPH + H+ (R03192, EC 1.3.1.98). Catalysed by UDP-N-acetylmuramate dehydrogenase: PFAS1_03655.
- D-Alanine <=> D-Alanyl-D-alanine. ATP + 2 D-Alanine <=> ADP + Orthophosphate + D-Alanyl-D-alanine (R01150, EC 6.3.2.4). Catalysed by D-alanine-D-alanine ligase: PFAS1_16005, PFAS1_16645.
- trans,trans-Farnesyl diphosphate => di-trans,poly-cis-Undecaprenyl diphosphate. trans,trans-Farnesyl diphosphate + 8 Isopentenyl diphosphate <=> di-trans,poly-cis-Undecaprenyl diphosphate + 8 Diphosphate (R06447, EC 2.5.1.31). Catalysed by undecaprenyl diphosphate synthase: PFAS1_17390.
- di-trans,poly-cis-Undecaprenyl diphosphate => di-trans,poly-cis-Undecaprenyl phosphate. di-trans,poly-cis-Undecaprenyl diphosphate + H2O <=> di-trans,poly-cis-Undecaprenyl phosphate + Orthophosphate (R05627, EC 3.6.1.27). Catalysed by undecaprenyl-diphosphatase: PFAS1_26690.

Other genes on the map
- PFAS1_12990: monofunctional biosynthetic peptidoglycan transglycosylase [K03814; EC 2.4.99.28]
- PFAS1_09140: peptidase [K05366; EC 2.4.99.28, 3.4.16.4]
- PFAS1_15830: penicillin-binding protein 1B [K05365; EC 2.4.99.28, 3.4.16.4]
- PFAS1_14905: rod shape-determining protein RodA [K05837; EC 2.4.99.28]
- PFAS1_02715: penicillin-binding protein 2 [K05515; EC 3.4.16.4]
- PFAS1_14900: penicillin-binding protein 2 [K05515; EC 3.4.16.4]
- PFAS1_16605: cell division protein [K03587; EC 3.4.16.4]
- PFAS1_23095: penicillin-binding protein 3A [K03587; EC 3.4.16.4]
- PFAS1_14920: serine-type D-Ala-D-Ala carboxypeptidase [K07258; EC 3.4.16.4]
- PFAS1_20670: D-alanyl-D-alanine carboxypeptidase/D-alanyl-D-alanine-endopeptidase [K07259; EC 3.4.16.4, 3.4.21.-]
